Lysine biosynthesis - Fusobacterium nucleatum subsp. nucleatum ATCC 25586
KEGG pathway fnu00300
Organism: Fusobacterium nucleatum subsp. nucleatum ATCC 25586 (Prokaryotes > Bacteria > Fusobacteriota > Fusobacterium)
Genes are placed on KEGG's reference pathway by orthology. The organism may not use every step.
Class: Metabolism > Amino acid metabolism

[Reactions]
- N-Succinyl-LL-2,6-diaminoheptanedioate => LL-2,6-Diaminoheptanedioate. N-Succinyl-LL-2,6-diaminoheptanedioate + H2O <=> Succinate + LL-2,6-Diaminoheptanedioate (R02734, EC 3.5.1.18). Catalysed by succinyl-diaminopimelate desuccinylase: FN0278.
- meso-2,6-Diaminoheptanedioate => UDP-N-acetylmuramoyl-L-alanyl-gamma-D-glutamyl-meso-2,6-diaminopimelate. ATP + UDP-N-acetylmuramoyl-L-alanyl-D-glutamate + meso-2,6-Diaminoheptanedioate <=> ADP + Orthophosphate + UDP-N-acetylmuramoyl-L-alanyl-gamma-D-glutamyl-meso-2,6-diaminopimelate (R02788, EC 6.3.2.13). Catalysed by UDP-N-acetylmuramoyl-L-alanyl-D-glutamate--2,6-diaminopimelate ligase: FN1225.
- UDP-N-acetylmuramoyl-L-alanyl-gamma-D-glutamyl-meso-2,6-diaminopimelate => UDP-N-acetylmuramoyl-L-alanyl-D-glutamyl-6-carboxy-L-lysyl-D-alanyl-D-alanine. ATP + UDP-N-acetylmuramoyl-L-alanyl-gamma-D-glutamyl-meso-2,6-diaminopimelate + D-Alanyl-D-alanine <=> ADP + Orthophosphate + UDP-N-acetylmuramoyl-L-alanyl-D-glutamyl-6-carboxy-L-lysyl-D-alanyl-D-alanine (R04617, EC 6.3.2.10). Catalysed by UDP-N-acetylmuramoyl-tripeptide--D-alanyl-D-alanine ligase: FN1461.
